# Adherens junction - Cyclopterus lumpus (lumpfish)
KEGG pathway clum04520
Organism: Cyclopterus lumpus (lumpfish) (Eukaryotes > Animals > Fishes > other Teleostei)
Genes are placed on KEGG's reference pathway by orthology. The organism may not use every step.
Class: Cellular Processes > Cellular community - eukaryotes

Cell-cell adherens junctions (AJs), the most common type of intercellular adhesions, are important for maintaining tissue architecture and cell polarity and can limit cell movement and proliferation. At AJs, E-cadherin serves as an essential cell adhesion molecules (CAMs). The cytoplasmic tail binds beta-catenin, which in turn binds alpha-catenin. Alpha-catenin is associated with F-actin bundles directly and indirectly. The integrity of the cadherin-catenin complex is negatively regulated by phosphorylation of beta-catenin by receptor tyrosine kinases (RTKs) and cytoplasmic tyrosine kinases (Fer, Fyn, Yes, and Src), which leads to dissociation of the cadherin-catenin complex. Integrity of this complex is positively regulated by beta -catenin phosphorylation by casein kinase II, and dephosphorylation by protein tyrosine phosphatases. Changes in the phosphorylation state of beta-catenin affect cell-cell adhesion, cell migration and the level of signaling beta-catenin. Wnt signaling acts as a positive regulator of beta-catenin by inhibiting beta-catenin degradation, which stabilizes beta-catenin, and causes its accumulation. Cadherin may acts as a negative regulator of signaling beta-catenin as it binds beta-catenin at the cell surface and thereby sequesters it from the nucleus. Nectins also function as CAMs at AJs, but are more highly concentrated at AJs than E-cadherin. Nectins transduce signals through Cdc42 and Rac, which reorganize the actin cytoskeleton, regulate the formation of AJs, and strengthen cell-cell adhesion.

Interactions and regulation (reference wiring, genes placed by orthology):
  Key: -> activation, -| inhibition, => induced expression, =| repressed expression, --- binding, -+- dissociation, ..> indirect effect, -/- lost interaction, ... state change.
  nectin1b group (nectin1b, nectin1a, nectin3a, nectin3b, nectin4b, nectin4a, 117750071 [NECTIN1], si:ch73-22o12.1) --- nectin1b group
  nectin1b group -> 117746238 [PARD3]/117749660 [PARD3]
  nectin1b group ..> src/117731319 [SRC]
  src/117731319 [SRC] -> farp2 (phosphorylation)
  src/117731319 [SRC] ..> rac2 group (rac2, rac3b, 117734495 [RAC1], 117748690 [RAC1])
  farp2 -> cdc42 group (cdc42, cdc42l, 117732983 [CDC42], 117738805 [CDC42])
  cdc42 group -> waslb/wasla; 117734166 [WAS]; iqgap1
  cdc42 group ..> rac2 group
  waslb/wasla -> actb2 group (actb2, actb1, 117736034 [ACTB_G1], 117736035 [ACTB_G1])
  actb2 group --- actn1/117727973 [ACTN1_4]; 117743952 [VCL]/117748454 [VCL]; tjp1b/tjp1a; ctnna2/ctnna1
  actn1/117727973 [ACTN1_4] --- lmo7a/117728624 [LMO7]; ssx2ipa/117729594 [SSX2IP]/si:ch211-286b5.4
  lmo7a/117728624 [LMO7] --- afdna/117751606 [AF6]
  afdna/117751606 [AF6] --- nectin1b group
  afdna/117751606 [AF6] -> actb2 group
  ssx2ipa/117729594 [SSX2IP]/si:ch211-286b5.4 --- afdna/117751606 [AF6]
  ctnna2/ctnna1 --- actn1/117727973 [ACTN1_4]; 117743952 [VCL]/117748454 [VCL]; ctnnb1/117738892 [CTNNB1]
  117743952 [VCL]/117748454 [VCL] --- 117744065 [SORBS1]
  117744065 [SORBS1] --- afdna/117751606 [AF6]
  117734166 [WAS] -> actb2 group
  iqgap1 -> actb2 group
  rac2 group -> iqgap1; the complex of wasf2 group (wasf2, wasf1, wasf3a, wasf3b, zgc:109889) + baiap2a/zgc:158689/117748360 [BAIAP2]
  the complex of wasf2 group + baiap2a/zgc:158689/117748360 [BAIAP2] -> actb2 group
  ctnnd1/117737113 [CTNND1] -> cdc42l group (cdc42, cdc42l, rac2, rac3b, 117734495 [RAC1], 117748690 [RAC1], 117732983 [CDC42], 117738805 [CDC42])
  cdc42l group -| iqgap1
  acp1 -> ctnnb1/117738892 [CTNNB1] (dephosphorylation)
  117746248 [PTPRM]/117749412 [PTPRM] -> ctnnb1/117738892 [CTNNB1]; ctnnd1/117737113 [CTNND1] (dephosphorylation)
  117732378 [CDH1]/117743986 [CDH1] --- 117732378 [CDH1]/117743986 [CDH1]; ctnnb1/117738892 [CTNNB1]
  csnk2a2b group (csnk2a2b, csnk2b, 117728692 [CSNK2A], 117730608 [CSNK2A], 117745658 [CSNK2A], 117745009 [CSNK2B]) -> ctnnb1/117738892 [CTNNB1] (phosphorylation)
  rhoab group (rhoab, rhoaa, 117730678 [RHOA], 117730842 [RHOA], 117733461 [RHOA], 117733462 [RHOA]) -> actb2 group
  ptprb/117732295 [PTPRB] -> ctnnb1/117738892 [CTNNB1] (dephosphorylation)
  ptprfa/117745969 [PTPRF] -> ctnnb1/117738892 [CTNNB1] (dephosphorylation)
  117733088 [PTPN1] -> ctnnb1/117738892 [CTNNB1] (dephosphorylation)
  ptpn6 -> ctnnd1/117737113 [CTNND1] (dephosphorylation)
  ptprja -> ctnnd1/117737113 [CTNND1] (dephosphorylation)
  ctnnd1/117737113 [CTNND1] -| rhoab group
  tcf7 group (tcf7, tcf7l1b, tcf7l2, lef1, 117740101 [TCF7L1]) --- ctnnb1/117738892 [CTNNB1]
  igf1rb/igf1ra -| ctnnb1/117738892 [CTNNB1] (phosphorylation)
  ctnnb1/117738892 [CTNNB1] -> ctnnb1/117738892 [CTNNB1]
  117732378 [CDH1]/117743986 [CDH1] -+- 117732378 [CDH1]/117743986 [CDH1]; ctnnb1/117738892 [CTNNB1]
  iqgap1 -| ctnnb1/117738892 [CTNNB1]
  src/117731319 [SRC] -| ctnnb1/117738892 [CTNNB1] (phosphorylation)
  yes1/117749497 [YES1] -| ctnnd1/117737113 [CTNND1] (phosphorylation)
  yes1/117749497 [YES1] -> fyna/fynb; fer (phosphorylation)
  fer -| ctnnb1/117738892 [CTNNB1]; ctnnd1/117737113 [CTNND1] (phosphorylation)
  fyna/fynb -| ctnnb1/117738892 [CTNNB1]; ctnnd1/117737113 [CTNND1] (phosphorylation)
  ctnna2/ctnna1 -+- ctnnb1/117738892 [CTNNB1]; actb2 group
  ctnna2/ctnna1 --- tjp1b/tjp1a; afdna/117751606 [AF6]
  actb2 group --- afdna/117751606 [AF6]
  cdh5 --- cdh5
  cdh5 --- ctnnb1/117738892 [CTNNB1]
  ctnnb1/117738892 [CTNNB1] --- ccm2
  ccm2 --- 117741403 [PDCD10]/117751341 [PDCD10]; smurf1/smurf2/117730300 [SMURF]
  smurf1/smurf2/117730300 [SMURF] -| rhoab group (ubiquitination)
  rhoab group -> rock2a/117727562 [ROCK2]
  rock2a/117727562 [ROCK2] -> myl2b group (myl2b, myl12.2, myl12.1, mylpfa, mylpfb, 117736346 [MYL7], 117731387 [MYL9]) (phosphorylation)
  met -| ctnnd1/117737113 [CTNND1]; ctnnb1/117738892 [CTNNB1] (phosphorylation)
  egfra/erbb2/117749501 [EGFR] -| ctnnd1/117737113 [CTNND1]; ctnnb1/117738892 [CTNNB1] (phosphorylation)
  egfra/erbb2/117749501 [EGFR] ..> mapk3/mapk1
  mapk3/mapk1 ..> snai2
  fgfr1b ..> snai1a/117733806 [SNAI1]
  tgfbr2b group (tgfbr2b, tgfbr2l, tgfbr1b, 117738694 [TGFBR2]) ..> snai1a/117733806 [SNAI1]; the complex of smad4a/117736424 [SMAD4]/si:dkey-222b8.1 + smad3b/117728634 [SMAD3]
  heg1 --- krit1
  krit1 --- ccm2; rap1aa/117730340 [RAP1A]/117726239 [RAP1B]
  rap1aa/117730340 [RAP1A]/117726239 [RAP1B] --- the complex of rasip1 + radil/radil2a/radil2b
  117746163 [ARHGAP29]/117749742 [ARHGAP29] --- rasip1
  117746163 [ARHGAP29]/117749742 [ARHGAP29] -| rhoab group
  rasip1 --- the complex of rasip1 + radil/radil2a/radil2b
  map3k7/117751516 [MAP3K7] -> nlk1/nlk2 (phosphorylation)

Genes:
  actn1 (117725282): alpha-actinin-1 isoform X1 [K05699]
  fyna (117725380): tyrosine-protein kinase fyna [K05703; EC 2.7.10.2]
  waslb (117726000): WASP like actin nucleation promoting factor b isoform X1 [K23612]
  117726239: Ras-related protein Rap-1B [K07836]
  ptprb (117726300): receptor-type tyrosine-protein phosphatase beta [K05694; EC 3.1.3.48]
  fynb (117727069): tyrosine-protein kinase fynb isoform X1 [K05703; EC 2.7.10.2]
  afdna (117727106): afadin isoform X1 [K05702]
  map3k7 (117727180): mitogen-activated protein kinase kinase kinase 7 isoform X1 [K04427; EC 2.7.11.25]
  acp1 (117727227): low molecular weight phosphotyrosine protein phosphatase isoform X1 [K14394; EC 3.1.3.2, 3.1.3.48]
  igf1rb (117727293): insulin-like growth factor 1b receptor isoform X1 [K05087; EC 2.7.10.1]
  ccm2 (117727413): cerebral cavernous malformations protein 2 homolog isoform X1 [K26416]
  wasf1 (117727431): wiskott-Aldrich syndrome protein family member 1 [K05753]
  117727562: rho-associated protein kinase 2-like [K17388; EC 2.7.11.39]
  117727973: alpha-actinin-4-like isoform X1 [K05699]
  tgfbr2b (117728169): TGF-beta receptor type-2 [K04388; EC 2.7.11.30]
  117728624: F-box protein 20 [K06084]
  117728634: mothers against decapentaplegic homolog 3 [K23605]
  117728692: casein kinase II subunit alpha'-like [K03097; EC 2.7.11.1]
  iqgap1 (117728809): ras GTPase-activating-like protein IQGAP1 isoform X1 [K16848]
  farp2 (117729356): FERM, ARHGEF and pleckstrin domain-containing protein 2 isoform X1 [K06082]
  insrb (117729437): insulin receptor b isoform X1 [K04527; EC 2.7.10.1]
  ptprfa (117729457): protein tyrosine phosphatase receptor type Fa isoform X1 [K05695; EC 3.1.3.48]
  117729594: afadin- and alpha-actinin-binding protein-like [K06085]
  cdc42 (117730294): cell division control protein 42 homolog [K04393]
  117730300: E3 ubiquitin-protein ligase SMURF2-like [K04678; EC 2.3.2.26]
  117730340: Ras-related protein Rap-1A [K04353]
  radil (117730597): ras-associating and dilute domain-containing protein [K26418]
  117730608: LOW QUALITY PROTEIN: casein kinase II subunit alpha-like [K03097; EC 2.7.11.1]
  117730678: rho-related GTP-binding protein RhoA-B [K04513]
  117730842: rho-related GTP-binding protein RhoC-like [K04513]
  rac2 (117730912): ras-related C3 botulinum toxin substrate 2 [K07860]
  snai1a (117731016): snail family zinc finger 1a [K05707]
  117731319: proto-oncogene tyrosine-protein kinase Src-like isoform X1 [K05704; EC 2.7.10.2]
  117731387: myosin regulatory light polypeptide 9 [K12755]
  smad3b (117731879): mothers against decapentaplegic homolog 3b isoform X1 [K23605]
  ptprja (117731893): LOW QUALITY PROTEIN: receptor-type tyrosine-protein phosphatase eta [K05698; EC 3.1.3.48]
  ctnna2 (117732105): catenin alpha-2 isoform X1 [K05691]
  tjp1b (117732189): tight junction protein ZO-1 isoform X1 [K05701]
  117732295: receptor-type tyrosine-protein phosphatase beta-like [K05694; EC 3.1.3.48]
  117732378: B-cadherin-like [K05689]
  igf1ra (117732564): insulin-like growth factor 1a receptor [K05087; EC 2.7.10.1]
  csnk2a2b (117732700): casein kinase II subunit alpha' isoform X1 [K03097; EC 2.7.11.1]
  met (117732749): hepatocyte growth factor receptor [K05099; EC 2.7.10.1]
  wasla (117732820): WASP like actin nucleation promoting factor a isoform X1 [K23612]
  117732983: cell division control protein 42 homolog [K04393]
  117733088: tyrosine-protein phosphatase non-receptor type 1-like [K05696; EC 3.1.3.48]
  src (117733112): proto-oncogene tyrosine-protein kinase Src [K05704; EC 2.7.10.2]
  rap1aa (117733308): RAP1A, member of RAS oncogene family a [K04353]
  rhoab (117733369): rho-related GTP-binding protein RhoA-B [K04513]
  117733461: rho-related GTP-binding protein RhoA-D [K04513]
  117733462: rho-related GTP-binding protein RhoA-C-like [K04513]
  lef1 (117733594): lymphoid enhancer-binding factor 1 [K04492]
  117733806: protein snail homolog Sna-like [K05707]
  rhoaa (117733905): rho-related GTP-binding protein RhoA-A [K04513]
  117734166: wiskott-Aldrich syndrome protein-like isoform X1 [K05747]
  117734495: ras-related C3 botulinum toxin substrate 1 [K04392]
  actb2 (117734597): actin, cytoplasmic 2 [K05692]
  nlk1 (117734626): nemo-like kinase, type 1 [K04468; EC 2.7.11.24]
  mylpfa (117734734): myosin light chain, phosphorylatable, fast skeletal muscle a [K12758]
  smurf1 (117734827): E3 ubiquitin-protein ligase SMURF1 isoform X1 [K04678; EC 2.3.2.26]
  ep300b (117735137): histone acetyltransferase p300 [K04498; EC 2.3.1.48]
  crebbpb (117735162): CREB binding protein b [K04498; EC 2.3.1.48]
  smurf2 (117735315): E3 ubiquitin-protein ligase SMURF2 isoform X1 [K04678; EC 2.3.2.26]
  si:ch211-286b5.4 (117735432): afadin- and alpha-actinin-binding protein [K06085]
  baiap2a (117735484): brain-specific angiogenesis inhibitor 1-associated protein 2a [K05627]
  mapk3 (117735491): mitogen-activated protein kinase 3 [K04371; EC 2.7.11.24]
  radil2a (117735602): RA_Radil_like and Myo5p-like_CBD_Rasip1 domain-containing protein isoform X1 [K26418]
  117736034: actin, cytoplasmic 1-like [K05692]
  117736035: actin, cytoplasmic 1-like [K05692]
  myl2b (117736120): myosin, light chain 2b, regulatory, cardiac, slow [K10351]
  mapk1 (117736137): mitogen-activated protein kinase 1 [K04371; EC 2.7.11.24]
  117736346: myosin regulatory light chain 2, atrial isoform-like [K12754]
  tcf7l1b (117736417): transcription factor 7-like 1-B isoform X1 [K04490]
  117736424: mothers against decapentaplegic homolog 4 [K04501]
  117737113: catenin (cadherin-associated protein), delta 1 [K05690]
  ctnna1 (117737168): catenin alpha-1 [K05691]
  si:dkey-222b8.1 (117738600): mothers against decapentaplegic homolog 4 isoform X1 [K04501]
  117738694: TGF-beta receptor type-2-like [K04388; EC 2.7.11.30]
  117738805: cell division control protein 42 homolog [K04393]
  krit1 (117738865): krev interaction trapped protein 1 isoform X1 [K17705]
  117738892: catenin beta 1 [K02105]
  csnk2b (117738964): casein kinase II subunit beta [K03115]
  actb1 (117739169): actin, cytoplasmic 1 [K05692]
  wasf2 (117739225): wiskott-Aldrich syndrome protein family member 2 [K05748]
  ctnnd1 (117739236): catenin delta-1 isoform X1 [K05690]
  fgfr1b (117740043): fibroblast growth factor receptor 1b [K04362; EC 2.7.10.1]
  117740101: transcription factor 7-like 1-A [K04490]
  smad4a (117740108): mothers against decapentaplegic homolog 4a [K04501]
  fer (117740233): tyrosine-protein kinase Fer isoform X1 [K08889; EC 2.7.10.2]
  crebbpa (117740985): CREB-binding protein isoform X1 [K04498; EC 2.3.1.48]
  nlk2 (117741179): serine/threonine-protein kinase NLK isoform X1 [K04468; EC 2.7.11.24]
  nectin1b (117741265): nectin cell adhesion molecule 1b [K06081]
  117741403: programmed cell death protein 10 [K18269]
  nectin3a (117741724): nectin-3-like protein isoform X1 [K06592]
  nectin3b (117742259): nectin-3-like protein isoform X1 [K06592]
  tcf7 (117742499): transcription factor 7 isoform X1 [K02620]
  wasf3a (117742934): wiskott-Aldrich syndrome protein family member 3 [K06083]
  nectin1a (117742987): nectin cell adhesion molecule 1a [K06081]
  cdh5 (117743757): cadherin-5 [K06533]
  117743952: vinculin-like isoform X1 [K05700]
  117743986: B-cadherin-like isoform X1 [K05689]
  117744065: sorbin and SH3 domain containing protein 1 [K06086]
  117745009: casein kinase II subunit beta [K03115]
  ctnnb1 (117745083): catenin beta-1 [K02105]
  zgc:158689 (117745231): brain-specific angiogenesis inhibitor 1-associated protein 2 [K05627]
  rasip1 (117745429): ras-interacting protein 1 isoform X1 [K26417]
  ptpn6 (117745446): tyrosine-protein phosphatase non-receptor type 6 [K05697; EC 3.1.3.48]
  si:ch73-22o12.1 (117745454): nectin-2 isoform X1 [K06531]
  cdc42l (117745495): cell division cycle 42, like [K04393]
  117745658: casein kinase II subunit alpha [K03097; EC 2.7.11.1]
  117745969: receptor-type tyrosine-protein phosphatase F isoform X1 [K05695; EC 3.1.3.48]
  insra (117745971): insulin receptor a isoform X1 [K04527; EC 2.7.10.1]
  ssx2ipa (117746004): synovial sarcoma, X breakpoint 2 interacting protein a isoform X1 [K06085]
  nectin4b (117746041): nectin-4 isoform X1 [K06593]
  117746163: rho GTPase-activating protein 29-like isoform X1 [K20644]
  117746238: partitioning defective 3 homolog isoform X1 [K04237]
  117746248: LOW QUALITY PROTEIN: receptor-type tyrosine-protein phosphatase mu-like [K05693; EC 3.1.3.48]
  myl12.2 (117746624): myosin, light chain 12, genome duplicate 2 [K12757]
  yes1 (117746751): tyrosine-protein kinase yes isoform X1 [K05705; EC 2.7.10.2]
  egfra (117746810): epidermal growth factor receptor [K04361; EC 2.7.10.1]
  snai2 (117747039): zinc finger protein SNAI2 [K05706]
  nectin4a (117748020): nectin-4 isoform X1 [K06593]
  zgc:109889 (117748113): wiskott-Aldrich syndrome protein family member 3 [K06083]
  rac3b (117748311): ras-related C3 botulinum toxin substrate 3b [K07861]
  117748360: brain-specific angiogenesis inhibitor 1-associated protein 2-like [K05627]
  117748454: vinculin [K05700]
  tcf7l2 (117748491): LOW QUALITY PROTEIN: transcription factor 7-like 2 [K04491]
  tjp1a (117748531): LOW QUALITY PROTEIN: tight junction protein ZO-1 [K05701]
  117748690: ras-related C3 botulinum toxin substrate 1-like [K04392]
  radil2b (117748861): ras-associating and dilute domain-containing protein isoform X1 [K26418]
  erbb2 (117749018): receptor tyrosine-protein kinase erbB-2 isoform X1 [K05083; EC 2.7.10.1]
  mylpfb (117749039): myosin light chain, phosphorylatable, fast skeletal muscle b [K12758]
  ep300a (117749214): histone acetyltransferase p300 isoform X1 [K04498; EC 2.3.1.48]
  117749412: receptor-type tyrosine-protein phosphatase mu-like isoform X1 [K05693; EC 3.1.3.48]
  tgfbr1b (117749425): TGF-beta receptor type-1b [K04674; EC 2.7.11.30]
  117749497: tyrosine-protein kinase yes-like [K05705; EC 2.7.10.2]
  117749501: melanoma receptor tyrosine-protein kinase-like isoform X1 [K04361; EC 2.7.10.1]
  wasf3b (117749621): wiskott-Aldrich syndrome protein family member 3b [K06083]
  myl12.1 (117749655): myosin, light chain 12, genome duplicate 1 [K12757]
  117749660: partitioning defective 3 homolog isoform X1 [K04237]
  117749742: rho GTPase-activating protein 29-like isoform X1 [K20644]
  117750071: poliovirus receptor-related protein 1 [K06081]
  lmo7a (117750139): LIM domain only protein 7 isoform X1 [K06084]
  tgfbr2l (117750481): LOW QUALITY PROTEIN: TGF-beta receptor type-2 [K04388; EC 2.7.11.30]
  heg1 (117751003): protein HEG [K24472]
  117751341: programmed cell death protein 10 [K18269]
  rock2a (117751367): rho-associated protein kinase 2 isoform X1 [K17388; EC 2.7.11.39]
  117751516: mitogen-activated protein kinase kinase kinase 7-like [K04427; EC 2.7.11.25]
  117751606: afadin [K05702]

Related pathways:
  MAPK signaling pathway; Cytokine-cytokine receptor interaction; Wnt signaling pathway; TGF-beta signaling pathway; Tight junction; Regulation of actin cytoskeleton
